A KEGG organism pathway
Organism: Janibacter limosus (Prokaryotes > Bacteria > Actinomycetota > Janibacter)
Genes are placed on KEGG's reference pathway by orthology. The organism may not use every step.
Only part of this genome's gene assignments is listed here.

## Reactions
- UDP-glucose => UDP-glucuronate. UDP-glucose + H2O + 2 NAD+ <=> UDP-glucuronate + 2 NADH + 2 H+ (R00286, EC 1.1.1.22). Catalysed by UDPglucose 6-dehydrogenase: EXU32_03080.
- D-Glucuronolactone <=> D-Glucarate. D-Glucuronolactone + NAD+ + 2 H2O <=> D-Glucarate + NADH + H+ (R02957, EC 1.2.1.3). Catalysed by aldehyde dehydrogenase (NAD+): EXU32_13280.
- 2,5-Dioxopentanoate <=> 2-Oxoglutarate. 2,5-Dioxopentanoate + NADP+ + H2O <=> 2-Oxoglutarate + NADPH + H+ (R00264, EC 1.2.1.3). Catalysed by aldehyde dehydrogenase (NAD+): EXU32_13280.

Name of this pathway: Ascorbate and aldarate metabolism - Janibacter limosus
KEGG pathway jli00053
Class: Metabolism > Carbohydrate metabolism
